GDP-alpha-D-mannose biosynthesis in Pocillopora damicornis

Class: Nucleotide-sugar biosynthesis. Proteins placed by automatic annotation (unreviewed entries).

Sub-pathway: alpha-D-mannose 1-phosphate from D-fructose 6-phosphate
Step 1 of 2: mannose-6-phosphate isomerase (EC 5.3.1.8). Genes: pdam_00001316 (A0A3M6TKN5)
  D-mannose 6-phosphate = D-fructose 6-phosphate [RHEA:12356]
Step 2 of 2: phosphomannomutase (EC 5.4.2.8). Genes: pdam_00000568 (A0A3M6TYD0)
  alpha-D-mannose 1-phosphate = D-mannose 6-phosphate [RHEA:11140]
